Disease: Stickler Syndrome, Type IV
Species: Mus musculus
Database: Rat Genome Database disease ontology annotations
Identifier: DOID:9001539
Synonyms: STICKLER SYNDROME, RECESSIVE; STICKLER SYNDROME, TYPE 4; STL4
Parent terms: is a Stickler syndrome
Evidence codes: ISO sequence orthology

Genes annotated directly (1):
- Col9a1 (collagen, type IX, alpha 1): ISO from OMIM; ISO from ClinVar PMID:11565064
